Organism: Mus musculus (translated from human by orthology)
Evidence: text mining, prediction, high-throughput screens or automatic expansion of pathway diagrams; not curated as such by hand

Text-mined or predicted regulation:
Transcription factors without a cited paper, each regulates transcription of [this gene product]: Cebpa, Ctcf, E2f1, E2f4, Ets1, Fos, Foxa1, Foxp1, Gata2, Hnf4a, Prdm14, Runx1, Spi1, Stat1, Tal1 [PAZAR, DoRothEA confidence D]; Gata1, Maff, Mafk, Tcf4 [ENCODE-proximal]; Hinfp, Kmt2a, Setdb1, Sox6 [ReMap, DoRothEA confidence D]; Tfap2c [ENCODE-proximal, PAZAR, DoRothEA confidence D]

Target: Resf1
Identifier: Q5DTW7
Protein name: Retroelement silencing factor 1